Organism: Eragrostis curvula
Source: MapMan bin assignment (PLAZA 5.0)

Genes assigned to this bin (2):
- EJB05_14502
- EJB05_35288

MapMan bin: Protein biosynthesis > organelle machinery > mitochondrial ribosome > large ribosomal subunit proteome > component mtRPL5
Identifier: 17.7.1.1.6
Parent bin: Protein biosynthesis > organelle machinery > mitochondrial ribosome > large ribosomal subunit proteome
